One subsystem of EMBL GEMs Mycobacterium bohemicum DSM 44277, a genome-scale metabolic model of Mycobacterium bohemicum DSM 44277: 4 reactions and 7 genes.
The model file names no subsystems; reactions are grouped by the subsystem or pathway that their identifiers have in BiGG, VMH, KEGG or MetaCyc, so a group may be only a fragment of its pathway.

1. 2-oxoglutarate synthase (rev), EC 1.2.7.3
   2-Oxoglutarate + CoA + H+ + Oxidized ferredoxin -> CO2 + Succinyl-CoA + Reduced ferredoxin  (cytosol)

2. Pyruvate carboxylase, EC 6.4.1.1
   ATP + Bicarbonate + Pyruvate -> ADP + H+ + Oxaloacetate + Phosphate  (cytosol)
   Genes: WP_085181045.1 or WP_085181253.1 or WP_085181318.1 or WP_085182025.1

3. Pyruvate dehydrogenase (dihydrolipoamide dehydrogenase) reversible, EC 1.8.1.4
   NAD+ + Dihydrolipoamide -> H+ + NADH + Lipoamide  (cytosol)
   Genes: WP_085179378.1 or WP_090349755.1 or WP_090350220.1

4. Oxoglutarate dehydrogenase (lipoamide), EC 1.2.4.2
   2-Oxoglutarate + H+ + Lipoamide <-> CO2 + S Succinyldihydrolipoamide  (cytosol)

Genes: WP_085181045.1, WP_085181253.1, WP_085181318.1, WP_085182025.1, WP_085179378.1, WP_090349755.1, WP_090350220.1

Subsystem: TCA cycle